Urea cycle in Klebsiella pneumoniae ERR2221115
Subsystem of AGORA2 Klebsiella pneumoniae ERR2221115, a genome-scale metabolic model of Klebsiella pneumoniae ERR2221115, version 2.01. It holds 8 reactions and 10 genes.
Reactions are grouped by the subsystem they have in other AGORA2 strains.

1. N-acetylglutamate synthase (ACGS), EC 2.3.1.1
   Acetyl-CoA + L-glutamate → N-acetyl-L-glutamate(2-) + Coenzyme A + proton  (cytoplasm)
   Genes: ERR2221115.contigs.RAST.CDS.3058

2. Acetylornithine deacetylase, reversible (ACODAr), EC 3.5.1.14, 3.5.1.16
   N(2)-acetyl-L-ornithine + Water ⇌ Acetate + Ornithine  (cytoplasm)
   Genes: ERR2221115.contigs.RAST.CDS.1118 or ERR2221115.contigs.RAST.CDS.3453 or ERR2221115.contigs.RAST.CDS.246 or ERR2221115.contigs.RAST.CDS.4123

3. ornithine carbamoyltransferase (OCBT), EC 2.1.3.3
   Carbamoyl phosphate + Ornithine ⇌ L-citrulline + proton + hydrogenphosphate  (cytoplasm)
   Genes: ERR2221115.contigs.RAST.CDS.2000

4. Ornithine Decarboxylase (ORNDC), EC 4.1.1.17
   proton + Ornithine → Carbon dioxide + Putrescine  (cytoplasm)
   Genes: ERR2221115.contigs.RAST.CDS.4688

5. Spermidine Synthase (SPMS), EC 2.5.1.16
   S-Adenosylmethioninamine + Putrescine → 5-Methylthioadenosine + proton + Spermidine  (cytoplasm)
   Genes: ERR2221115.contigs.RAST.CDS.3856

6. N-acetyl-g-glutamyl-phosphate reductase (AGPR), EC 1.2.1.38
   2-acetamido-5-oxopentanoate + Nicotinamide adenine dinucleotide phosphate + hydrogenphosphate ⇌ N-acetyl-L-gamma-glutamyl phosphate(3-) + proton + Nicotinamide adenine dinucleotide phosphate - reduced  (cytoplasm)
   Genes: ERR2221115.contigs.RAST.CDS.1117

7. Arginase (ARGN), EC 3.5.3.1
   L-arginine + Water → Ornithine + Urea  (cytoplasm)
   Genes: ERR2221115.contigs.RAST.CDS.66

8. L-Glutamate 5-Semialdehyde Dehydratase (Spontaneous) (G5SADs)
   L-Glutamate 5-semialdehyde → 1-Pyrroline-5-carboxylate + Water + proton  (cytoplasm)

Genes: ERR2221115.contigs.RAST.CDS.3058, ERR2221115.contigs.RAST.CDS.1118, ERR2221115.contigs.RAST.CDS.3453, ERR2221115.contigs.RAST.CDS.246, ERR2221115.contigs.RAST.CDS.4123, ERR2221115.contigs.RAST.CDS.1117, ERR2221115.contigs.RAST.CDS.66, ERR2221115.contigs.RAST.CDS.2000, ERR2221115.contigs.RAST.CDS.4688, ERR2221115.contigs.RAST.CDS.3856